Clusters of the STRING functional association network
Organism: Escherichia coli UMN026

Mixed, incl. DDE_Tnp_1-associated, and Extracellular region: CAR11861.1, CAR11862.1, yhhI-3, CAR11864.1, CAR11865.1, CAR11866.1
Mixed, incl. Outer membrane autotransporter barrel, and Magnesium ion transport: CAR12665.1, CAR12666.1, CAR12667.1, CAR12670.1, slyB, CAR14450.1, mgtA
Mixed, incl. PapD-like superfamily, and Carboxypeptidase-like, regulatory domain superfamily: yagV, yagW, yagX, yagY, ecpA, ykgK
Mixed, incl. Collagen binding, and Lipoprotein YajI-like superfamily: CAR11746.1, CAR11747.1, CAR11748.1, CAR11749.1, CAR15256.1
Mixed, incl. Dodecin-like, and Metalloprotease TldD/PmbA superfamily: ykgB, ykgI, ykgC, rdgC, ybiM, CAR12779.1, CAR12782.1, CAR12783.1, CAR12784.1, dcp, ydfZ, CAR13273.1, yeaL, yqgB, yqgC, tldD, yjfN, yjfO, yjfY, pmbA
Mixed, incl. Dodecin-like, and Metalloprotease TldD/PmbA superfamily: ykgB, ykgI, ykgC, rdgC, ybiM, dcp, ydfZ, tldD, yjfN, yjfO, yjfY, pmbA
Response to hypochlorite, and Dodecin-like: ykgB, ykgI, ykgC, yjfN, yjfO, yjfY
Mixed, incl. Metalloprotease TldD/PmbA superfamily, and Peptidase M3A/M3B: rdgC, ybiM, dcp, ydfZ, tldD, pmbA
Mixed, incl. Response to acidic pH, and Integral component of plasma membrane: CAR12779.1, CAR12782.1, CAR12783.1, CAR12784.1, CAR13273.1, yeaL, yqgB, yqgC
Mixed, incl. Glycerate/sugar phosphate transporter, conserved site, and Branched-chain amino acid metabolic process: CAR15333.1, uhpT, uhpC, uhpB, uhpA, CAR15339.1, CAR15340.1, CAR15344.1, leuL, ivbL, ilvL
Glycerate/sugar phosphate transporter, conserved site, and Histidine kinase: uhpT, uhpC, uhpB, uhpA, CAR15339.1
Mixed, incl. Transposase activity, and Toxin-antitoxin complex: lafW, CAR11497.1, CAR11498.1, CAR12232.1, CAR12233.1, CAR12468.1, CAR12469.1, mdtI, mdtJ, insH, insH-2, yegH, CAR13588.1, CAR13589.1, pinH, CAR14150.1, insH-3, CAR14371.1, ECUMN_3326, CAR14490.1, insD, insC, CAR14522.1, ECUMN_3362, ECUMN_3364, CAR14527.1, ECUMN_3391, CAR14576.1, CAR15241.1, CAR15242.1, CAR15243.1, CAR15328.1, CAR15329.1, CAR15798.1, sugE, blc-2, ECUMN_4836, CAR15949.1, CAR15950.1, CAR15980.1, CAR15981.1, CAR15982.1, CAR15983.1, CAR15984.1, CAR16023.1, insH-4, rpnD
Mixed, incl. Transposase activity, and Toxin-antitoxin complex: lafW, CAR11497.1, CAR11498.1, CAR12232.1, CAR12233.1, CAR12468.1, CAR12469.1, mdtI, mdtJ, insH, insH-2, yegH, CAR13588.1, CAR13589.1, pinH, CAR14150.1, insH-3, CAR14371.1, insD, insC, CAR14522.1, ECUMN_3362, CAR14576.1, CAR15241.1, CAR15242.1, CAR15243.1, CAR15328.1, CAR15329.1, CAR15798.1, sugE, blc-2, CAR16023.1, insH-4, rpnD
Mixed, incl. Toxin-antitoxin complex, and Transposase activity: lafW, CAR11497.1, CAR11498.1, CAR12232.1, CAR12233.1, CAR12468.1, CAR12469.1, insH-2, yegH, CAR13588.1, CAR13589.1, pinH, CAR14150.1, insH-3, CAR14371.1, insD, insC, CAR14522.1, ECUMN_3362, CAR14576.1, CAR15241.1, CAR15242.1, CAR15243.1, CAR15328.1, CAR15329.1, CAR16023.1, insH-4, rpnD
Mixed, incl. Toxin-antitoxin complex, and Toxin HigB-2: lafW, CAR11497.1, CAR11498.1, CAR12232.1, CAR12233.1, CAR12468.1, CAR12469.1, yegH, CAR13588.1, CAR13589.1, CAR15241.1, CAR15242.1, CAR15243.1, CAR15328.1, CAR15329.1, rpnD
Toxin HigB-2, and Toxin-antitoxin complex: CAR12232.1, CAR12233.1, CAR12468.1, CAR12469.1, CAR15328.1, CAR15329.1
Mixed, incl. Toxin HigB-like, and HicA superfamily: lafW, CAR11497.1, CAR11498.1, CAR15241.1, CAR15242.1, CAR15243.1
Mixed, incl. Transposase activity, and HTH-like domain: insH-2, pinH, CAR14150.1, insH-3, CAR14371.1, insD, insC, CAR14522.1, ECUMN_3362, CAR14576.1, CAR16023.1, insH-4
Mixed, incl. HTH-like domain, and DDE transposase sub-family: insD, insC, CAR14522.1, ECUMN_3362, CAR16023.1, insH-4
Dihydroprymidine dehydrogenase domain II, and Thymine catabolic process: yeiT, yeiA, aegA, hyuA, ygfT, gltB
Mixed, incl. Small multidrug resistance protein, and Lipocalin Blc-like: mdtI, mdtJ, insH, CAR15798.1, sugE, blc-2
Mixed, incl. Transposase IS66, Orf2, and IS66 C-terminal element: ECUMN_3326, CAR14490.1, ECUMN_3364, CAR14527.1, ECUMN_3391, CAR15980.1, CAR15981.1, CAR15982.1, CAR15983.1, CAR15984.1
Probable zinc-ribbon, and IS66 C-terminal element: CAR15980.1, CAR15981.1, CAR15982.1, CAR15983.1, CAR15984.1
Mixed, incl. Integrase, catalytic core, and Helix-turn-helix domain: CAR11463.1, CAR11464.1, yagT, CAR11534.1, CAR12336.1, CAR12337.1, yddH, nhoA, CAR12917.1, CAR12918.1, CAR14075.1, CAR14076.1, ECUMN_3344, CAR15198.1, CAR15199.1, CAR15263.1, CAR15264.1, yihM, CAR15527.1, ECUMN_4846, CAR15961.1, insI, insM, insO
Mixed, incl. Helix-turn-helix domain, and HTH-like domain: CAR12336.1, CAR12337.1, yddH, nhoA, CAR12917.1, CAR12918.1, CAR14075.1, CAR14076.1, CAR15198.1, CAR15199.1, CAR15263.1, CAR15264.1
Mixed, incl. HTH-like domain, and Trp repressor/replication initiator: CAR12336.1, CAR12337.1, CAR14075.1, CAR14076.1, CAR15198.1, CAR15199.1
Integrase, catalytic core, and Transposase IS3/IS911family: CAR11463.1, CAR11464.1, yagT, CAR11534.1, ECUMN_3344, yihM, CAR15527.1, ECUMN_4846, CAR15961.1, insI, insM, insO
Mixed, incl. DDE transposase retroviral integrase sub-family, and Helix-turn-helix domain: yagT, CAR11534.1, ECUMN_3344, yihM, CAR15527.1
Mixed, incl. Nucleoid-associated protein NdpA, and Phage lysozyme: CAR12088.1, CAR12089.1, CAR12090.1, S, r, CAR12093.1, CAR12094.1
Mixed, incl. Transposition, and Listeria monocytogenes entry into host cells: CAR11246.1, CAR11281.1, CAR11450.1, CAR11451.1, CAR12742.1, CAR13335.1, CAR13336.1, CAR13418.1, CAR13419.1, yeeI, int-5, CAR13501.1, CAR13502.1, CAR13504.1, CAR13998.1, CAR14508.1, CAR14509.1, CAR14645.1, CAR14646.1, arpA, yjbI, ytfA, ydcM-2
Mixed, incl. Transposition, and RNA-directed DNA polymerase: CAR11450.1, CAR11451.1, CAR12742.1, CAR13335.1, CAR13336.1, yeeI, int-5, CAR13501.1, CAR13502.1, CAR13504.1, CAR13998.1, CAR14508.1, CAR14509.1, CAR14645.1, CAR14646.1, ytfA, ydcM-2
Mixed, incl. Helix-turn-helix domain, and Transposase IS200 like: CAR11450.1, CAR11451.1, CAR12742.1, CAR13335.1, CAR13336.1, CAR13998.1, CAR14645.1, CAR14646.1, ytfA, ydcM-2
Helix-turn-helix domain, and Transposase IS200 like: CAR13335.1, CAR13336.1, CAR13998.1, ytfA, ydcM-2
Nucleobase cation symporter 2 family: ygfO, ygfQ, ygfU, yicE, yicO, yieG
Mixed, incl. Integrase, DNA-binding domain, and Metallopeptidase, catalytic domain superfamily: yeeI, int-5, CAR13501.1, CAR13502.1, CAR13504.1
Listeria monocytogenes entry into host cells, and Pentapeptide repeat: CAR11246.1, CAR11281.1, CAR13418.1, CAR13419.1, arpA, yjbI
Mixed, incl. Inner membrane protein RclC-like, and Tetracyclin repressor-like, C-terminal domain superfamily: yhhI-5, CAR12913.1, CAR12914.1, CAR14510.1, CAR14511.1, CAR14512.1
Mixed, incl. Regulatory protein AriR, and YdfO-like superfamily: ycgX, ycgE, ycgF, ycgZ, ymgA, ymgB, ymgC, yddM, bdm, ybcW, ybcV, CAR13189.1, ydiA, ypeC, yjcB, CAR15987.1, CAR15988.1
Mixed, incl. Regulatory protein AriR, and Helix_turn_helix, mercury resistance: ycgX, ycgE, ycgF, ycgZ, ymgA, ymgB, ymgC, yddM, bdm, CAR13189.1, ydiA
Mixed, incl. Regulatory protein AriR, and Helix_turn_helix, mercury resistance: ycgE, ycgF, ycgZ, ymgA, ymgB, ymgC
